Organism: Digitaria exilis
Source: MapMan bin assignment (PLAZA 5.0)

Genes assigned to this bin (2):
- Dexi6A01G0000220
- Dexi6B01G0000110

MapMan bin: Chromatin organisation > nucleosome remodeling > SWR1 chromatin remodeling complex > component SWC2
Identifier: 12.4.4.2
Parent bin: Chromatin organisation > nucleosome remodeling > SWR1 chromatin remodeling complex
